Glycine, serine, alanine, and threonine metabolism in Caloramator mitchellensis VF08
Subsystem of EMBL GEMs Caloramator mitchellensis VF08, a genome-scale metabolic model of Caloramator mitchellensis VF08. It holds 3 reactions and 1 gene.
The model file names no subsystems; reactions are grouped by the subsystem or pathway that their identifiers have in BiGG, VMH, KEGG or MetaCyc, so a group may be only a fragment of its pathway.

1. HSDx, EC 1.1.1.3
   L-Homoserine + NAD+ <=> L-Aspartate 4-semialdehyde + H+ + NADH  (cytosol)

2. L-allo-Threonine Aldolase, EC 4.1.2.5
   L-Allo-threonine => Acetaldehyde + Glycine  (cytosol)
   Genes: WP_057979114.1

3. Threonine aldolase, EC 4.1.2.5
   L-Threonine => Acetaldehyde + Glycine  (cytosol)
   Genes: WP_057979114.1